# Cellular respiration > oxidative phosphorylation > cytochrome c oxidase complex > core components > component COX6b

Organism: Davidia involucrata
Source: MapMan bin assignment (PLAZA 5.0)

Genes assigned to this bin (5):
- Dinv41312
- Dinv07068
- Dinv44800
- Dinv42791
- Dinv43310

Identifier: 2.4.5.1.7
Parent bin: Cellular respiration > oxidative phosphorylation > cytochrome c oxidase complex > core components
